One subsystem of AGORA2 Lactobacillus casei ERR2221304, a genome-scale metabolic model of Lactobacillus casei ERR2221304, version 2.01: 3 reactions and 1 gene.
Reactions are grouped by the subsystem they have in other AGORA2 strains.

1. 6, 7-Dihydropteridine Reductase, EC 1.5.1.34
   6,7-dihydrobiopterin + H+ + NADH → NAD+ + 5,6,7,8-tetrahydrobiopterin  (cytoplasm)
   Genes: ERR2221304.contigs.RAST.CDS.1724

2. GTP Cyclohydrolase I, EC 3.5.4.16
   GTP + H2O → 7,8-dihydroneopterin 3-triphosphate(4-) + Formate + H+  (cytoplasm)

3. NADPH:6, 7-Dihydropteridine Oxidoreductase Ec:1.5.1.34
   6,7-dihydrobiopterin + H+ + NADPH → NADP+ + 5,6,7,8-tetrahydrobiopterin  (cytoplasm)
   Genes: ERR2221304.contigs.RAST.CDS.1724

Subsystem: Tetrahydrobiopterin metabolism